Glycogen biosynthesis in Palleronia caenipelagi

Class: Glycan biosynthesis. Proteins placed by automatic annotation (unreviewed entries).

Member: glucose-1-phosphate adenylyltransferase (EC 2.7.7.27). Genes: glgC (FEV53_08730, A0A547Q5C9)
  alpha-D-glucose 1-phosphate + ATP + H(+) = ADP-alpha-D-glucose + diphosphate [RHEA:12120]
Member: starch synthase (EC 2.4.1.21). Genes: glgA (FEV53_08735, A0A547Q5B9)
  [(1->4)-alpha-D-glucosyl](n) + ADP-alpha-D-glucose = [(1->4)-alpha-D-glucosyl](n+1) + ADP + H(+) [RHEA:18189]
Other members. Genes: glgB (FEV53_08725, A0A547Q591)
